One subsystem of EMBL GEMs Roseivivax roseus DSM 23042, a genome-scale metabolic model of Roseivivax roseus DSM 23042: 5 reactions and 2 genes.
The model file names no subsystems; reactions are grouped by the subsystem or pathway that their identifiers have in BiGG, VMH, KEGG or MetaCyc, so a group may be only a fragment of its pathway.

reaction | equation | compartment | EC | gene rule | PMID
Adenosine 5'-phosphosulfate reductase; | Adenosine 5'-phosphosulfate + Reduced thioredoxin => AMP + 2 H+ + Sulfite + Oxidized thioredoxin | cytosol | 1.8.4.10 | WP_092693991.1 | -
Sulfite reductase (NADPH2) | 5 H+ + 3 Nicotinamide adenine dinucleotide phosphate - reduced + Sulfite => 3 H2O + Hydrogen sulfide + 3 Nicotinamide adenine dinucleotide phosphate | cytosol | 1.8.1.2 | - | -
FMNH2 dependent monooxygenase | Reduced FMN + O2 + Taurine => Aminoacetaldehyde + FMN + H+ + H2O + Sulfite | cytosol | - | WP_092687761.1 | -
Aminoacetaldehyde oxidation | Aminoacetaldehyde + H2O + Nicotinamide adenine dinucleotide => Glycine + 2 H+ + Nicotinamide adenine dinucleotide - reduced | cytosol | - | - | -
Metanesulfonate reductase  NADPH2 | 3 H2O + 3 Nicotinamide adenine dinucleotide phosphate + Methanethiol <=> 4 H+ + Methanesulfonate + 3 Nicotinamide adenine dinucleotide phosphate - reduced | cytosol | 1.8.2.2 | - | -

Genes: WP_092693991.1, WP_092687761.1

Subsystem: Sulfur metabolism